Organism: Thermomonospora curvata DSM 43183. Proteins placed by automatic annotation (unreviewed entries).

Sub-pathway: spermidine from putrescine
Step 1 of 1: spermidine synthase (EC 2.5.1.16). Genes: speE (Tcur_1156, D1A8P6)
  S-adenosyl 3-(methylsulfanyl)propylamine + putrescine = S-methyl-5'-thioadenosine + spermidine + H(+) [RHEA:12721]

Pathway: spermidine biosynthesis (amine and polyamine biosynthesis) in Thermomonospora curvata DSM 43183.
